D-Amino acid metabolism - Diaphorobacter aerolatus
KEGG pathway daer00470
Organism: Diaphorobacter aerolatus (Prokaryotes > Bacteria > Betaproteobacteria > Diaphorobacter)
Projected from a reference pathway through KEGG orthologs, so not all of it need apply to this organism.
Class: Metabolism > Metabolism of other amino acids

[Reactions]
D-Alanine => D-Alanyl-D-alanine. ATP + 2 D-Alanine <=> ADP + Orthophosphate + D-Alanyl-D-alanine (R01150, EC 6.3.2.4). Catalysed by D-alanine-D-alanine ligase: H9K75_16325.
D-Alanine => O-D-Alanyl-poly(ribitol phosphate). ATP + D-Alanine + Poly(ribitol phosphate) <=> AMP + Diphosphate + O-D-Alanyl-poly(ribitol phosphate) (R02718, EC 6.1.1.13). Catalysed by D-alanine--poly(phosphoribitol) ligase subunit 1: H9K75_11345; D-alanine--poly(phosphoribitol) ligase subunit 2: H9K75_11340.
L-Aspartate <=> D-Aspartate (R00491, EC 5.1.1.13). Catalysed by aspartate racemase: H9K75_13805.
D-Glutamine => D-Glutamate. D-Glutamine + H2O <=> D-Glutamate + Ammonia (R01579, EC 3.5.1.38). Catalysed by glutamin-(asparagin-)ase: H9K75_15760.
L-Glutamate <=> D-Glutamate (R00260, EC 5.1.1.3). Catalysed by glutamate racemase: murI (H9K75_20215).
D-Phenylalanine => Phenylpyruvate. D-Phenylalanine + H2O + Quinone <=> Phenylpyruvate + Ammonia + Hydroquinone (R01374, EC 1.4.5.1). Catalysed by D-amino-acid dehydrogenase: H9K75_13105.
LL-2,6-Diaminoheptanedioate <=> meso-2,6-Diaminoheptanedioate (R02735, EC 5.1.1.7). Catalysed by diaminopimelate epimerase: dapF (H9K75_16210).
meso-2,6-Diaminoheptanedioate => L-Lysine. meso-2,6-Diaminoheptanedioate <=> L-Lysine + CO2 (R00451, EC 4.1.1.20). Catalysed by diaminopimelate decarboxylase: lysA (H9K75_17180).
